FAD biosynthesis in Planococcus halotolerans

Class: Cofactor biosynthesis. Proteins placed by automatic annotation (unreviewed entries).

Sub-pathway: FAD from FMN
Step 1 of 1: FAD synthase (EC 2.7.7.2); riboflavin kinase (EC 2.7.1.26). Genes: DP120_06175 (A0A365L1D4)
  FMN + ATP + H(+) = FAD + diphosphate [RHEA:17237]
  riboflavin + ATP = FMN + ADP + H(+) [RHEA:14357]
